Murein Biosynthesis in Rhodococcus maanshanensis NBRC 100610
Subsystem of EMBL GEMs Rhodococcus maanshanensis NBRC 100610, a genome-scale metabolic model of Rhodococcus maanshanensis NBRC 100610. It holds 3 reactions and 6 genes.
The model file names no subsystems; reactions are grouped by the subsystem or pathway that their identifiers have in BiGG, VMH, KEGG or MetaCyc, so a group may be only a fragment of its pathway.

reaction | equation | compartment | EC | gene rule | PMID
MPTG: Murein polymerizing transglycosylase | 2 Undecaprenyl-diphospho-N-acetylmuramoyl-(N-acetylglucosamine)-L-ala-D-glu-meso-2,6-diaminopimeloyl-D-ala-D-ala [cytosol] -> 2 H+ [cytosol] + 2 Undecaprenyl diphosphate [cytosol] + Two linked disacharide pentapeptide murein units (uncrosslinked, middle of chain) [periplasm] | several | - | WP_072753415.1 or (WP_072753794.1 and WP_083576807.1) | -
MCTP1App: Murein crosslinking transpeptidase 1A:(A2pm->D-ala) (periplasm) | Two linked disacharide pentapeptide murein units (uncrosslinked, middle of chain) -> D-Alanine + Two disacharide linked murein units, pentapeptide crosslinked tetrapeptide (A2pm->D-ala) (middle of chain) | periplasm | - | WP_072749627.1 or WP_072750756.1 | -
MDDCP1pp: Murein D,D-carboxypeptidase (murein5px4p) (periplasm) | H2O + Two disacharide linked murein units, pentapeptide crosslinked tetrapeptide (A2pm->D-ala) (middle of chain) -> D-Alanine + Two disacharide linked murein units, tetrapeptide corsslinked tetrapeptide (A2pm->D-ala) (middle of chain) | periplasm | 3.4.16.4 | WP_083576560.1 | -

Genes: WP_072749627.1, WP_072750756.1, WP_083576560.1, WP_072753415.1, WP_072753794.1, WP_083576807.1